L-proline degradation into L-glutamate in Mycolicibacterium sediminis

Class: Amino-acid degradation. Proteins placed by automatic annotation (unreviewed entries).

Sub-pathway: L-glutamate from L-proline
Step 1 of 2: proline dehydrogenase (EC 1.5.5.2). Genes: MSEDJ_53890 (A0A7I7QY35)
  L-proline + a quinone = (S)-1-pyrroline-5-carboxylate + a quinol + H(+) [RHEA:23784]
Step 2 of 2: L-glutamate gamma-semialdehyde dehydrogenase (EC 1.2.1.88). Genes: pruA (MSEDJ_53900, A0A7I7QY69)
  L-glutamate 5-semialdehyde + NAD(+) + H2O = L-glutamate + NADH + 2 H(+) [RHEA:30235]
